# Penicillin and cephalosporin biosynthesis - Streptomyces paludis
KEGG pathway spad00311
Organism: Streptomyces paludis (Prokaryotes > Bacteria > Actinomycetota > Streptomyces)
Genes are placed on KEGG's reference pathway by orthology. The organism may not use every step.
Only part of this genome's gene assignments is listed here.
Class: Metabolism > Biosynthesis of other secondary metabolites

Reactions:
  Cephalosporin C => Deacetylcephalosporin C. Cephalosporin C + H2O <=> Deacetylcephalosporin C + Acetate (R03062, EC 3.1.1.41). Catalysed by cephalosporin-C deacetylase: DVK44_32665, DVK44_32845.
  Cephalosporin C => (7R)-7-(5-Carboxy-5-oxopentanoyl)aminocephalosporinate. Cephalosporin C + H2O + Oxygen <=> (7R)-7-(5-Carboxy-5-oxopentanoyl)aminocephalosporinate + Ammonia + Hydrogen peroxide (R07400, EC 1.4.3.3). Catalysed by D-amino-acid oxidase: DVK44_30755.
  Penicillin => 6-Aminopenicillanate. Penicillin + H2O <=> Carboxylate + 6-Aminopenicillanate (R02170, EC 3.5.1.11). Catalysed by penicillin G amidase: DVK44_20230.
